Organism: Micromonospora inositola. Proteins placed by automatic annotation (unreviewed entries).

Sub-pathway: N-formimidoyl-L-glutamate from L-histidine
Step 1 of 3: histidine ammonia-lyase (EC 4.3.1.3). Genes: GA0070613_0585 (A0A1C5GYQ7)
  L-histidine = trans-urocanate + NH4(+) [RHEA:21232]
Step 2 of 3: urocanate hydratase (EC 4.2.1.49). Genes: hutU (GA0070613_0581, A0A1C5GYH8)
  4-imidazolone-5-propanoate = trans-urocanate + H2O [RHEA:13101]
Step 3 of 3: imidazolonepropionase (EC 3.5.2.7). Genes: hutI (GA0070613_0584, A0A1C5GYN6)
  4-imidazolone-5-propanoate + H2O = N-formimidoyl-L-glutamate [RHEA:23660]

Pathway: L-histidine degradation into L-glutamate (amino-acid degradation) in Micromonospora inositola.
